Glycolysis in Cyclobacterium marinum DSM 745

Class: Carbohydrate degradation. Proteins placed by automatic annotation (unreviewed entries).

Sub-pathway: D-glyceraldehyde 3-phosphate and glycerone phosphate from D-glucose
Step 2 of 4: glucose-6-phosphate isomerase (EC 5.3.1.9). Genes: pgi (Cycma_0379, G0IVG2)
  alpha-D-glucose 6-phosphate = beta-D-fructose 6-phosphate [RHEA:11816]
Step 3 of 4: 6-phosphofructokinase (EC 2.7.1.11). Genes: pfkA (Cycma_0525, G0IXW7), Cycma_4556 (G0J1N5), pfkA (Cycma_3720, G0J2U5)
  beta-D-fructose 6-phosphate + ATP = beta-D-fructose 1,6-bisphosphate + ADP + H(+) [RHEA:16109]
Step 4 of 4: fructose-bisphosphate aldolase (EC 4.1.2.13). Genes: Cycma_5064 (G0J8E8)
  beta-D-fructose 1,6-bisphosphate = D-glyceraldehyde 3-phosphate + dihydroxyacetone phosphate [RHEA:14729]

Sub-pathway: D-glyceraldehyde 3-phosphate from glycerone phosphate
Step 1 of 1: triose-phosphate isomerase (EC 5.3.1.1). Genes: tpiA (Cycma_1305, G0J0V0)
  D-glyceraldehyde 3-phosphate = dihydroxyacetone phosphate [RHEA:18585]

Sub-pathway: pyruvate from D-glyceraldehyde 3-phosphate
Step 2 of 5: phosphoglycerate kinase (EC 2.7.2.3). Genes: pgk (Cycma_0656, G0IZF8)
  (2R)-3-phosphoglycerate + ATP = (2R)-3-phospho-glyceroyl phosphate + ADP [RHEA:14801]
Step 3 of 5: phosphoglycerate mutase (2,3-diphosphoglycerate-dependent) (EC 5.4.2.11); phosphoglycerate mutase (2,3-diphosphoglycerate-independent) (EC 5.4.2.12). Genes: gpmI (Cycma_1122, G0IWX6)
  (2R)-2-phosphoglycerate = (2R)-3-phosphoglycerate [RHEA:15901]
Step 4 of 5: phosphopyruvate hydratase (EC 4.2.1.11). Genes: eno (Cycma_2619, G0IXD3)
  (2R)-2-phosphoglycerate = phosphoenolpyruvate + H2O [RHEA:10164]
Step 5 of 5: pyruvate kinase (EC 2.7.1.40). Genes: Cycma_3369 (G0IWA4), Cycma_0533 (G0IXX5)
  pyruvate + ATP = phosphoenolpyruvate + ADP + H(+) [RHEA:18157]
